UMP biosynthesis via salvage pathway in Acetonema longum DSM 6540

Class: Pyrimidine metabolism. Proteins placed by automatic annotation (unreviewed entries).

Sub-pathway: uracil from uridine (phosphorylase route)
Step 1 of 1: uridine phosphorylase (EC 2.4.2.3); pyrimidine-nucleoside phosphorylase (EC 2.4.2.2). Genes: ALO_11874 (F7NJW5)
  uridine + phosphate = alpha-D-ribose 1-phosphate + uracil [RHEA:24388]

Sub-pathway: UMP from uracil
Step 1 of 1: uracil phosphoribosyltransferase (EC 2.4.2.9). Genes: upp (ALO_09854, F7NIR8)
  UMP + diphosphate = 5-phospho-alpha-D-ribose 1-diphosphate + uracil [RHEA:13017]
